Organism: Triticum dicoccoides
Source: MapMan bin assignment (PLAZA 5.0)

Genes assigned to this bin (10):
- LOC119318475 (transcriptional corepressor LEUNIG_HOMOLOG-like)
- LOC119324225 (transcriptional corepressor LEUNIG_HOMOLOG-like)
- LOC119337510 (transcriptional corepressor LEUNIG_HOMOLOG-like)
- TRIDC3AG015340
- TRIDC3AG032470
- TRIDC3AG032480
- TRIDC3BG019900
- TRIDC3BG037030
- TRIDC3BG037060
- TRIDC5BG083790

MapMan bin: RNA biosynthesis > transcriptional regulation > transcriptional repression > LEUNIG-SEUSS repressor complex > component LUG/LUH
Identifier: 15.5.51.6.1
Parent bin: RNA biosynthesis > transcriptional regulation > transcriptional repression > LEUNIG-SEUSS repressor complex
